Pathway: Ubiquinone and other terpenoid-quinone biosynthesis - Serratia odorifera
KEGG pathway sof00130
Organism: Serratia odorifera (Prokaryotes > Bacteria > Enterobacteria > Serratia)
Derived from the reference map by orthology, which does not show that the pathway is active here.
Class: Metabolism > Metabolism of cofactors and vitamins

## Menaquinone biosynthesis, chorismate (+ polyprenyl-PP) => menaquinol (module M00116, complete in this genome)
Step 1: Chorismate <=> Isochorismate (R01717, EC 5.4.4.2). Catalysed by isochorismate synthase: entC (NCTC11214_03247); menaquinone-specific isochorismate synthase: menF (NCTC11214_03402).
Step 2: Isochorismate => 2-Succinyl-5-enolpyruvyl-6-hydroxy-3-cyclohexene-1-carboxylate. Isochorismate + 2-Oxoglutarate <=> 2-Succinyl-5-enolpyruvyl-6-hydroxy-3-cyclohexene-1-carboxylate + CO2 (R08165, EC 2.2.1.9). Catalysed by 2-succinyl-5-enolpyruvyl-6-hydroxy-3-cyclohexene-1-carboxylate synthase: menD (NCTC11214_03403).
Step 3: 2-Succinyl-5-enolpyruvyl-6-hydroxy-3-cyclohexene-1-carboxylate => (1R,6R)-6-Hydroxy-2-succinylcyclohexa-2,4-diene-1-carboxylate. 2-Succinyl-5-enolpyruvyl-6-hydroxy-3-cyclohexene-1-carboxylate <=> (1R,6R)-6-Hydroxy-2-succinylcyclohexa-2,4-diene-1-carboxylate + Pyruvate (R08166, EC 4.2.99.20). Catalysed by 2-succinyl-6-hydroxy-2,4-cyclohexadiene-1-carboxylate synthase: menH (NCTC11214_03404).
Step 4: (1R,6R)-6-Hydroxy-2-succinylcyclohexa-2,4-diene-1-carboxylate => 2-Succinylbenzoate. 2-Succinylbenzoate + H2O <=> (1R,6R)-6-Hydroxy-2-succinylcyclohexa-2,4-diene-1-carboxylate (R04031, EC 4.2.1.113). Catalysed by o-succinylbenzoate synthase: menC (NCTC11214_03406).
Step 5: 2-Succinylbenzoate => 2-Succinylbenzoyl-CoA. ATP + 2-Succinylbenzoate + CoA <=> AMP + Diphosphate + 2-Succinylbenzoyl-CoA (R04030, EC 6.2.1.26). Catalysed by o-succinylbenzoate---CoA ligase: menE (NCTC11214_03407).
Step 6: 2-Succinylbenzoyl-CoA <=> 1,4-Dihydroxy-2-naphthoyl-CoA. 2-Succinylbenzoyl-CoA <=> 1,4-Dihydroxy-2-naphthoyl-CoA + H2O (R07263, EC 4.1.3.36). Catalysed by naphthoate synthase: menB (NCTC11214_03405).
Step 7: 1,4-Dihydroxy-2-naphthoyl-CoA => 1,4-Dihydroxy-2-naphthoate. 1,4-Dihydroxy-2-naphthoyl-CoA + H2O <=> 1,4-Dihydroxy-2-naphthoate + CoA (R07262, EC 3.1.2.28). Catalysed by 1,4-dihydroxy-2-naphthoyl-CoA hydrolase: ydiI (NCTC11214_04653).
Step 8: 1,4-Dihydroxy-2-naphthoate + all-trans-Polyprenyl diphosphate => Demethylmenaquinol. all-trans-Polyprenyl diphosphate + 1,4-Dihydroxy-2-naphthoate <=> Demethylmenaquinol + Diphosphate + CO2 (R10757, EC 2.5.1.74). Catalysed by 1,4-dihydroxy-2-naphthoate polyprenyltransferase: menA (NCTC11214_01533).
Step 9: Demethylmenaquinol => Menaquinol. Demethylmenaquinol + S-Adenosyl-L-methionine <=> Menaquinol + S-Adenosyl-L-homocysteine (R09736, EC 2.1.1.163). Catalysed by demethylmenaquinone methyltransferase / 2-methoxy-6-polyprenyl-1,4-benzoquinol methylase: ubiE (NCTC11214_02045).

## Ubiquinone biosynthesis, prokaryotes, chorismate (+ polyprenyl-PP) => ubiquinol (module M00117, complete in this genome)
Step 1: Chorismate <=> 4-Hydroxybenzoate. 4-Hydroxybenzoate + Pyruvate <=> Chorismate (R01302, EC 4.1.3.40). Catalysed by chorismate lyase: ubiC (NCTC11214_02143).
Step 2: 4-Hydroxybenzoate + all-trans-Polyprenyl diphosphate => 4-Hydroxy-3-polyprenylbenzoate. all-trans-Polyprenyl diphosphate + 4-Hydroxybenzoate <=> 4-Hydroxy-3-polyprenylbenzoate + Diphosphate (R05000, EC 2.5.1.39). Catalysed by 4-hydroxybenzoate polyprenyltransferase: ubiA_1 (NCTC11214_02144).
Step 3: 4-Hydroxy-3-polyprenylbenzoate => 2-Polyprenylphenol. 2-Polyprenylphenol + CO2 <=> 4-Hydroxy-3-polyprenylbenzoate (R04985, EC 4.1.1.98). Catalysed by 4-hydroxy-3-polyprenylbenzoate decarboxylase: ubiD (NCTC11214_02054); flavin prenyltransferase: pad1 (NCTC11214_03344).
Step 4: 2-Polyprenylphenol => 2-Polyprenyl-6-hydroxyphenol. 2-Polyprenylphenol + NADPH + H+ + Oxygen <=> 2-Polyprenyl-6-hydroxyphenol + NADP+ + H2O (R08768, EC 1.14.13.240). Catalysed by 2-polyprenylphenol 6-hydroxylase: ubiF_2 (NCTC11214_02705).
Step 5: 2-Polyprenyl-6-hydroxyphenol => 2-Polyprenyl-6-methoxyphenol. 2-Polyprenyl-6-hydroxyphenol + S-Adenosyl-L-methionine <=> 2-Polyprenyl-6-methoxyphenol + S-Adenosyl-L-homocysteine (R08769, EC 2.1.1.222). Catalysed by 2-polyprenyl-6-hydroxyphenyl methylase / 3-demethylubiquinone-9 3-methyltransferase: ubiG (NCTC11214_03417).
Step 6: 2-Polyprenyl-6-methoxyphenol => 2-Methoxy-6-all-trans-polyprenyl-1,4-benzoquinol. 2-Polyprenyl-6-methoxyphenol + Oxygen <=> 2-Methoxy-6-all-trans-polyprenyl-1,4-benzoquinol + H2O (R12658, EC 1.14.13.-). Catalysed by 2-octaprenyl-6-methoxyphenol hydroxylase: ubiH (NCTC11214_02703).
Step 7: 2-Methoxy-6-all-trans-polyprenyl-1,4-benzoquinol => 5-Methoxy-2-methyl-3-(all-trans-polyprenyl)benzene-1,4-diol. S-Adenosyl-L-methionine + 2-Methoxy-6-all-trans-polyprenyl-1,4-benzoquinol <=> S-Adenosyl-L-homocysteine + 5-Methoxy-2-methyl-3-(all-trans-polyprenyl)benzene-1,4-diol (R09737, EC 2.1.1.201). Catalysed by demethylmenaquinone methyltransferase / 2-methoxy-6-polyprenyl-1,4-benzoquinol methylase: ubiE.
Step 8: 5-Methoxy-2-methyl-3-(all-trans-polyprenyl)benzene-1,4-diol => 3-Demethylubiquinol. 5-Methoxy-2-methyl-3-(all-trans-polyprenyl)benzene-1,4-diol + Reduced acceptor + Oxygen <=> 3-Demethylubiquinol + Acceptor + H2O (R12067, EC 1.14.99.60). Catalysed by 3-demethoxyubiquinol 3-hydroxylase: ubiF_4 (NCTC11214_05712).
Step 9: 3-Demethylubiquinol => Ubiquinol. S-Adenosyl-L-methionine + 3-Demethylubiquinol <=> S-Adenosyl-L-homocysteine + Ubiquinol (R12657, EC 2.1.1.64). Catalysed by 2-polyprenyl-6-hydroxyphenyl methylase / 3-demethylubiquinone-9 3-methyltransferase: ubiG.

## Ubiquinone biosynthesis, O2-independent, prokaryotes, chorismate (+ polyprenyl-PP) => ubiquinol (module M00989, complete in this genome)
Step 1: Chorismate <=> 4-Hydroxybenzoate. Reaction R01302 (ubiC), as in step 1 of module M00117.
Step 2: 4-Hydroxybenzoate + all-trans-Polyprenyl diphosphate => 4-Hydroxy-3-polyprenylbenzoate. Reaction R05000 (ubiA_1), as in step 2 of module M00117.
Step 3: 4-Hydroxy-3-polyprenylbenzoate => 2-Polyprenylphenol. Reaction R04985 (ubiD, pad1), as in step 3 of module M00117.
Step 4: 2-Polyprenylphenol => 2-Polyprenyl-6-hydroxyphenol. 2-Polyprenylphenol + Prephenate + Acceptor <=> 2-Polyprenyl-6-hydroxyphenol + Phenylpyruvate + CO2 + Reduced acceptor (R13439, EC 1.97.1.15). Catalysed by 2-(all-trans-polyprenyl)phenol 6-hydroxylase (prephenate) UbiU: yhbU_1 (NCTC11214_01094); 2-(all-trans-polyprenyl)phenol 6-hydroxylase (prephenate) UbiV: NCTC11214_01095.
Step 5: 2-Polyprenyl-6-hydroxyphenol => 2-Polyprenyl-6-methoxyphenol. Reaction R08769 (ubiG), as in step 5 of module M00117.
Step 6: 2-Polyprenyl-6-methoxyphenol => 2-Methoxy-6-all-trans-polyprenyl-1,4-benzoquinol. 2-Polyprenyl-6-methoxyphenol + Prephenate + Acceptor <=> 2-Methoxy-6-all-trans-polyprenyl-1,4-benzoquinol + Phenylpyruvate + CO2 + Reduced acceptor (R13440, EC 1.97.1.15). Catalysed by 2-(all-trans-polyprenyl)phenol 6-hydroxylase (prephenate) UbiU: yhbU_1; 2-(all-trans-polyprenyl)phenol 6-hydroxylase (prephenate) UbiV: NCTC11214_01095.
Step 7: 2-Methoxy-6-all-trans-polyprenyl-1,4-benzoquinol => 5-Methoxy-2-methyl-3-(all-trans-polyprenyl)benzene-1,4-diol. Reaction R09737 (ubiE), as in step 7 of module M00117.
Step 8: 5-Methoxy-2-methyl-3-(all-trans-polyprenyl)benzene-1,4-diol => 3-Demethylubiquinol. 5-Methoxy-2-methyl-3-(all-trans-polyprenyl)benzene-1,4-diol + Prephenate + Acceptor <=> 3-Demethylubiquinol + Phenylpyruvate + CO2 + Reduced acceptor (R13441, EC 1.97.1.15). Catalysed by 2-(all-trans-polyprenyl)phenol 6-hydroxylase (prephenate) UbiU: yhbU_1; 2-(all-trans-polyprenyl)phenol 6-hydroxylase (prephenate) UbiV: NCTC11214_01095.
Step 9: 3-Demethylubiquinol => Ubiquinol. Reaction R12657 (ubiG), as in step 9 of module M00117.

## Further reactions
Phylloquinone => Phylloquinol. Phylloquinone + NADH + H+ <=> Phylloquinol + NAD+ (R03816, EC 1.6.5.2). Catalysed by NAD(P)H dehydrogenase (quinone): kefF_2 (NCTC11214_05455); NAD(P)H dehydrogenase (quinone): wrbA (NCTC11214_05010).
Links 2-Polyprenyl-3-methyl-6-methoxy-1,4-benzoquinone and 2-Polyprenyl-3-methyl-5-hydroxy-6-methoxy-1,4-benzoquinone. 2-Polyprenyl-3-methyl-6-methoxy-1,4-benzoquinone + Reduced acceptor + Oxygen <=> 2-Polyprenyl-3-methyl-5-hydroxy-6-methoxy-1,4-benzoquinone + Acceptor + H2O (R08775, EC 1.14.13.-). Catalysed by 3-demethoxyubiquinol 3-hydroxylase: ubiF_4.
Menaquinone => Menaquinol. Menaquinone + H+ + NADH <=> Menaquinol + NAD+ (R02964, EC 1.6.5.2). Catalysed by NAD(P)H dehydrogenase (quinone): kefF_2; NAD(P)H dehydrogenase (quinone): wrbA.
2-Polyprenyl-6-methoxyphenol + Oxygen <=> 2-Polyprenyl-6-methoxy-1,4-benzoquinone + H2O (R08773, EC 1.14.13.-). Catalysed by 2-octaprenyl-6-methoxyphenol hydroxylase: ubiH.
2-Polyprenyl-6-methoxy-1,4-benzoquinone + S-Adenosyl-L-methionine <=> 2-Polyprenyl-3-methyl-6-methoxy-1,4-benzoquinone + S-Adenosyl-L-homocysteine (R08774). Catalysed by demethylmenaquinone methyltransferase / 2-methoxy-6-polyprenyl-1,4-benzoquinol methylase: ubiE.

## Other genes on the map
NCTC11214_01093: Putative lipid carrier protein [K24843]

## Modules complete in this genome
Menaquinone biosynthesis, chorismate (+ polyprenyl-PP) => menaquinol (M00116)
Ubiquinone biosynthesis, prokaryotes, chorismate (+ polyprenyl-PP) => ubiquinol (M00117)
Ubiquinone biosynthesis, O2-independent, prokaryotes, chorismate (+ polyprenyl-PP) => ubiquinol (M00989)
